MapMan bin: RNA biosynthesis > transcriptional regulation > transcription factor (HRT)
Species: Beta vulgaris
Database: MapMan bin assignment (PLAZA 5.0)
Identifier: 15.5.40
Parent bin: RNA biosynthesis > transcriptional regulation

Genes assigned to this bin (1):
- EL10Ac8g19309
